Protein pupylation in Gordonia mangrovi

Class: Protein modification. Proteins placed by automatic annotation (unreviewed entries).

Other members. Genes: pafA (GIY30_12365, A0A6L7GUD6)
